Selenocysteinyl-tRNA(Sec) biosynthesis in Thermosipho atlanticus DSM 15807

Class: Aminoacyl-tRNA biosynthesis. Proteins placed by automatic annotation (unreviewed entries).

Sub-pathway: L-seryl-tRNA(Sec) from L-serine and tRNA(Sec)
Step 1 of 1: serine--tRNA ligase (EC 6.1.1.11). Genes: serS (SAMN02745199_0634, A0A1M5RUL0)
  tRNA(Sec) + L-serine + ATP = L-seryl-tRNA(Sec) + AMP + diphosphate + H(+) [RHEA:42580]
  tRNA(Ser) + L-serine + ATP = L-seryl-tRNA(Ser) + AMP + diphosphate + H(+) [RHEA:12292]
